Glutamate biosynthesis IV

Organism: Echinochloa crus-galli
Source: Plant Reactome R-ECG-1119535; GO: L-glutamate biosynthetic process (GO:0097054)

Inferred computationally, by protein orthology, from the curated rice pathway; names of forms and residue numbers follow that pathway's proteins.

Part of: Amino acid biosynthesis

Steps:

(1) glutamate synthesis (NADH dependent) plastidic
Reaction: NADH + H+ + L-Gln + 2OG => NAD+ + 2 L-Glu
Compartment: plastid stroma
Catalyst: glutamate synthase (NADH), glutamate synthase (NADH) activity (EC 1.4.1.14)
Where:
  L-Gln = L-glutamine zwitterion
  2OG = 2-oxoglutarate(2-)
  L-Glu = L-glutamate(1-)
  glutamate synthase (NADH) = any of Homologues of glutamate synthase 1 (NADH) (LOC_OS01G48960), Homologues of glutamate synthase 2 (NADH) (LOC_Os05g48200)
  Homologues of glutamate synthase 1 (NADH) (LOC_OS01G48960) = any of scaffold15.192, scaffold113.138, scaffold214.18
  Homologues of glutamate synthase 2 (NADH) (LOC_Os05g48200) = any of scaffold13.993, scaffold80.241, scaffold1.345
Follows, from another pathway: Formation of L-Gln from L-Glu in cytosol (in Glutamine biosynthesis I)

Members (6): scaffold1.345, scaffold113.138, scaffold13.993, scaffold15.192, scaffold214.18, scaffold80.241